MapMan bin: RNA processing > pre-mRNA splicing > U2-type-intron-specific major spliceosome > U1 small nuclear ribonucleoprotein particle (snRNP) > accessory protein activities > pre-mRNA splicing factor (RBM25)
Species: Elaeis guineensis
Database: MapMan bin assignment (PLAZA 5.0)
Identifier: 16.2.1.1.5.1
Parent bin: RNA processing > pre-mRNA splicing > U2-type-intron-specific major spliceosome > U1 small nuclear ribonucleoprotein particle (snRNP) > accessory protein activities

Genes assigned to this bin (2):
- p5.00_sc00005_p0154
- p5.00_sc00020_p0041
